Menaquinone biosynthesis in Haloechinothrix aidingensis

Class: Quinol/quinone metabolism. Proteins placed by automatic annotation (unreviewed entries).

Sub-pathway: menaquinol from 1,4-dihydroxy-2-naphthoate
Step 1 of 2: 1,4-dihydroxy-2-naphthoate polyprenyltransferase (EC 2.5.1.74). Genes: menA (H0B56_03615, A0A837ZWV3)
  an all-trans-polyprenyl diphosphate + 1,4-dihydroxy-2-naphthoate + H(+) = a 2-demethylmenaquinol + CO2 + diphosphate [RHEA:26478]
Step 2 of 2: demethylmenaquinone methyltransferase (EC 2.1.1.163). Genes: menG (H0B56_03655, A0A838A8G3)
  a 2-demethylmenaquinol + S-adenosyl-L-methionine = a menaquinol + S-adenosyl-L-homocysteine + H(+) [RHEA:42640]

Not placed at a step:
Member: o-succinylbenzoate synthase (EC 4.2.1.113). Genes: menC (H0B56_06215, A0A838A953)
  (1R,6R)-6-hydroxy-2-succinyl-cyclohexa-2,4-diene-1-carboxylate = 2-succinylbenzoate + H2O [RHEA:10196]
Member: 2-succinyl-5-enolpyruvyl-6-hydroxy-3-cyclohexene-1-carboxylic-acid synthase (EC 2.2.1.9). Genes: menD (H0B56_03645, A0A838A4Q7)
  isochorismate + 2-oxoglutarate + H(+) = 5-enolpyruvoyl-6-hydroxy-2-succinyl-cyclohex-3-ene-1-carboxylate + CO2 [RHEA:25593]
Member: 1,4-dihydroxy-2-naphthoyl-CoA synthase (EC 4.1.3.36). Genes: menB (H0B56_03640, A0A838A890)
  2-succinylbenzoyl-CoA + H(+) = 1,4-dihydroxy-2-naphthoyl-CoA + H2O [RHEA:26562]
